Organism: Salvia bowleyana
Source: MapMan bin assignment (PLAZA 5.0)

Genes assigned to this bin (1):
- SalBow2G1707

MapMan bin: Chromatin organisation > nucleosome remodeling > ETL1 chromatin remodeling complex > ATPase component Etl1
Identifier: 12.4.6.1
Parent bin: Chromatin organisation > nucleosome remodeling > ETL1 chromatin remodeling complex
